A KEGG organism pathway
Organism: Pyrus communis (pear) (Eukaryotes > Plants > Eudicots > Rose family)
The steps and any description are KEGG's general ones. This genome's genes are matched to them by orthology.
Only part of this genome's gene assignments is listed here.

[Reaction sequence 1]
1. Pectin => Pectate. Pectin + n H2O <=> n Methanol + Pectate (R02362, EC 3.1.1.11). Catalysed by pectinesterase: 137707651, 137715781, 137717844, 137718663, 137719743, 137720936, 137721220, 137722206, 137731123, 137732213, 137736728, 137737876, 137738390, 137739635, 137741567, 137745585, 137745631, 137746635, 137746808, 137749011.
2. Pectate => Digalacturonate. Pectate + H2O <=> Digalacturonate + Pectate (R02360, EC 3.2.1.15). Catalysed by polygalacturonase: 137712964, 137725717, 137734346, 137735554, 137736305.
3. Digalacturonate => D-Galacturonate. Digalacturonate + H2O <=> 2 D-Galacturonate (R07413, EC 3.2.1.67). Catalysed by galacturan 1,4-alpha-galacturonidase: 137728413, 137739031, 137739032, 137743640.

[Reaction sequence 2]
1. myo-Inositol => D-Glucuronate. myo-Inositol + Oxygen <=> D-Glucuronate + H2O (R01184, EC 1.13.99.1). Catalysed by inositol oxygenase: 137732226.
2. D-Glucuronate <=> D-Glucuronate 1-phosphate. ATP + D-Glucuronate <=> ADP + D-Glucuronate 1-phosphate (R01476, EC 2.7.1.43). Catalysed by glucuronokinase: 137740892.
3. D-Glucuronate 1-phosphate <=> UDP-glucuronate. UTP + D-Glucuronate 1-phosphate <=> Diphosphate + UDP-glucuronate (R01381, EC 2.7.7.64). Catalysed by UDP-sugar pyrophosphorylase: USP (137709482).

[Further reactions]
* D-Glucuronate <=> L-Gulonate. L-Gulonate + NADP+ <=> D-Glucuronate + NADPH + H+ (R01481, EC 1.1.1.2). Catalysed by alcohol dehydrogenase (NADP+): 137722387, 137723108, 137730906, 137735900, 137744752, 137744929.
* D-Xylulose <=> D-Xylulose 5-phosphate. ATP + D-Xylulose <=> ADP + D-Xylulose 5-phosphate (R01639, EC 2.7.1.17). Catalysed by xylulokinase: 137709422.
* D-Glucose 1-phosphate => UDP-glucose. UTP + D-Glucose 1-phosphate <=> Diphosphate + UDP-glucose (R00289, EC 2.7.7.64, 2.7.7.9). Catalysed by UTP--glucose-1-phosphate uridylyltransferase: 137733992, 137738814, 137747046; UDP-sugar pyrophosphorylase: USP.
* D-Xylose <=> D-Xylulose (R01432, EC 5.3.1.5). Catalysed by xylose isomerase: 137731741.
* Pectate => D-Galacturonate. Pectate + H2O <=> D-Galacturonate + Pectate (R01982, EC 3.2.1.15, 3.2.1.67). Catalysed by polygalacturonase: 137712964, 137725717, 137734346, 137735554, 137736305; galacturan 1,4-alpha-galacturonidase: 137728413, 137739031, 137739032, 137743640.
* Pectate => 4-(4-Deoxy-alpha-D-gluc-4-enuronosyl)-D-galacturonate. Pectate <=> 4-(4-Deoxy-alpha-D-gluc-4-enuronosyl)-D-galacturonate + Pectate (R02361, EC 4.2.2.2). Catalysed by pectate lyase: 137710266, 137720791, 137726812, 137731642, 137735420.
* D-Ribulose <=> D-Ribulose 5-phosphate. ATP + D-Ribulose <=> ADP + D-Ribulose 5-phosphate (R01526, EC 2.7.1.47). Catalysed by D-ribulokinase: 137737806; D-ribulokinase: XK-1 (137729654).

Name of this pathway: Pentose and glucuronate interconversions - Pyrus communis (pear)
KEGG pathway pcox00040
Class: Metabolism > Carbohydrate metabolism

[Modules complete in this genome]
* Pectin degradation (M00081)
* UDP-GlcA biosynthesis, myo-inositol => GlcA => UDP-GlcA (M00994)
